Glycolysis in Evansella cellulosilytica DSM 2522

Class: Carbohydrate degradation. Proteins placed by automatic annotation (unreviewed entries).

Sub-pathway: D-glyceraldehyde 3-phosphate and glycerone phosphate from D-glucose
Step 2 of 4: glucose-6-phosphate isomerase (EC 5.3.1.9). Genes: pgi (Bcell_3376, E6U1X1)
  alpha-D-glucose 6-phosphate = beta-D-fructose 6-phosphate [RHEA:11816]
Step 3 of 4: 6-phosphofructokinase (EC 2.7.1.11). Genes: pfkA (Bcell_3225, E6U0M2), pfkA (Bcell_2196, E6U278)
  beta-D-fructose 6-phosphate + ATP = beta-D-fructose 1,6-bisphosphate + ADP + H(+) [RHEA:16109]

Sub-pathway: D-glyceraldehyde 3-phosphate from glycerone phosphate
Step 1 of 1: triose-phosphate isomerase (EC 5.3.1.1). Genes: tpiA (Bcell_3518, E6TRC9)
  D-glyceraldehyde 3-phosphate = dihydroxyacetone phosphate [RHEA:18585]

Sub-pathway: pyruvate from D-glyceraldehyde 3-phosphate
Step 2 of 5: phosphoglycerate kinase (EC 2.7.2.3). Genes: pgk (Bcell_3519, E6TRD0)
  (2R)-3-phosphoglycerate + ATP = (2R)-3-phospho-glyceroyl phosphate + ADP [RHEA:14801]
Step 3 of 5: phosphoglycerate mutase (2,3-diphosphoglycerate-dependent) (EC 5.4.2.11); phosphoglycerate mutase (2,3-diphosphoglycerate-independent) (EC 5.4.2.12). Genes: gpmI (Bcell_3517, E6TRC8)
  (2R)-2-phosphoglycerate = (2R)-3-phosphoglycerate [RHEA:15901]
Step 4 of 5: phosphopyruvate hydratase (EC 4.2.1.11). Genes: eno (Bcell_3516, E6TRC7)
  (2R)-2-phosphoglycerate = phosphoenolpyruvate + H2O [RHEA:10164]
Step 5 of 5: pyruvate kinase (EC 2.7.1.40). Genes: Bcell_3224 (E6U0M1)
  pyruvate + ATP = phosphoenolpyruvate + ADP + H(+) [RHEA:18157]
